MapMan bin: Phytohormone action > ethylene > perception and signal transduction > receptor protein (ETR/ERS)
Species: Malus domestica
Database: MapMan bin assignment (PLAZA 5.0)
Identifier: 11.5.2.1
Parent bin: Phytohormone action > ethylene > perception and signal transduction

Genes assigned to this bin (9):
MD00G1114300, MD02G1161700, MD03G1292200, MD06G1001100, MD11G1306200, MD12G1245100, MD13G1209700, MD15G1275900, MD16G1212500
